Acetyl-CoA biosynthesis in Brunnivagina elsteri CCALA 953

Class: Metabolic intermediate biosynthesis. Proteins placed by automatic annotation (unreviewed entries).

Sub-pathway: acetyl-CoA from acetate
Step 1 of 2: acetate kinase (EC 2.7.2.1). Genes: ackA (CK510_29225, A0A2A2TAF5)
  acetate + ATP = acetyl phosphate + ADP [RHEA:11352]
